AMP biosynthesis via salvage pathway in Segatella oris C735

Class: Purine metabolism. Proteins placed by automatic annotation (unreviewed entries).

Sub-pathway: AMP from ADP
Step 1 of 1: adenylate kinase (EC 2.7.4.3). Genes: adk (HMPREF0665_00843, D7NBE2)
  AMP + ATP = 2 ADP [RHEA:12973]

Sub-pathway: AMP from adenine
Step 1 of 1: adenine phosphoribosyltransferase (EC 2.4.2.7). Genes: apt (HMPREF0665_01619, D7NDJ9)
  AMP + diphosphate = 5-phospho-alpha-D-ribose 1-diphosphate + adenine [RHEA:16609]
